UMP biosynthesis via de novo pathway in Labrus bergylta

Class: Pyrimidine metabolism. Proteins placed by automatic annotation (unreviewed entries).

Sub-pathway: (S)-dihydroorotate from bicarbonate
Step 2 of 3: aspartate carbamoyltransferase (EC 2.1.3.2); carbamoyl-phosphate synthase (glutamine-hydrolyzing) (EC 6.3.5.5); dihydroorotase (EC 3.5.2.3); carbamoyl-phosphate synthase (ammonia) (EC 6.3.4.16); glutaminase (EC 3.5.1.2). Genes: ENSLBEG00000016709.1 (A0A3Q3FQX8)
  carbamoyl phosphate + L-aspartate = N-carbamoyl-L-aspartate + phosphate + H(+) [RHEA:20013]
  hydrogencarbonate + L-glutamine + 2 ATP + H2O = carbamoyl phosphate + L-glutamate + 2 ADP + phosphate + 2 H(+) [RHEA:18633]
  (S)-dihydroorotate + H2O = N-carbamoyl-L-aspartate + H(+) [RHEA:24296]
  hydrogencarbonate + NH4(+) + 2 ATP = carbamoyl phosphate + 2 ADP + phosphate + 2 H(+) [RHEA:18029]
  L-glutamine + H2O = L-glutamate + NH4(+) [RHEA:15889]

Sub-pathway: orotate from (S)-dihydroorotate (quinone route)
Step 1 of 1: dihydroorotate dehydrogenase (quinone) (EC 1.3.5.2). Genes: ENSLBEG00000002895.1 (A0A3Q3ECG5)
  (S)-dihydroorotate + a quinone = orotate + a quinol [RHEA:30187]

Sub-pathway: UMP from orotate
Step 2 of 2: orotidine-5'-phosphate decarboxylase (EC 4.1.1.23). Genes: ENSLBEG00000022046.1 (A0A3Q3G839)
  orotidine 5'-phosphate + H(+) = UMP + CO2 [RHEA:11596]
Step 2 of 2: orotidine-5'-phosphate decarboxylase (EC 4.1.1.23); orotate phosphoribosyltransferase (EC 2.4.2.10). Genes: ENSLBEG00000022046.1 (A0A3Q3G7Z2)
  orotidine 5'-phosphate + H(+) = UMP + CO2 [RHEA:11596]
  orotidine 5'-phosphate + diphosphate = orotate + 5-phospho-alpha-D-ribose 1-diphosphate [RHEA:10380]
